Organism: Lolium perenne
Source: MapMan bin assignment (PLAZA 5.0)

Factor (1):
V3.Lp_chr7_0.1G5778

Subgroup 2 (4):
V3.Lp_chr2_0G9064, V3.Lp_chr4_0G16, V3.Lp_chr6_0G11446, V3.Lp_chr4_0G1178

Subgroup 3 (2):
V3.Lp_chr7_0.1G6082, V3.Lp_chr6_0G9148

Subgroup 4 (1):
V3.Lp_chr6_0G880

Subgroup 5 (1):
V3.Lp_chr1_0G8768

MapMan bin: RNA processing > pre-mRNA splicing > U2-type-intron-specific major spliceosome > U1 small nuclear ribonucleoprotein particle (snRNP) > accessory protein activities
Identifier: 16.2.1.1.5
Parent bin: RNA processing > pre-mRNA splicing > U2-type-intron-specific major spliceosome > U1 small nuclear ribonucleoprotein particle (snRNP)
Child terms with annotated genes: RNA processing > pre-mRNA splicing > U2-type-intron-specific major spliceosome > U1 small nuclear ribonucleoprotein particle (snRNP) > accessory protein activities > pre-mRNA splicing factor (RBM25) (1); RNA processing > pre-mRNA splicing > U2-type-intron-specific major spliceosome > U1 small nuclear ribonucleoprotein particle (snRNP) > accessory protein activities > pre-mRNA-processing protein (LUC7) (4); RNA processing > pre-mRNA splicing > U2-type-intron-specific major spliceosome > U1 small nuclear ribonucleoprotein particle (snRNP) > accessory protein activities > pre-mRNA-processing protein (PRP39) (2); RNA processing > pre-mRNA splicing > U2-type-intron-specific major spliceosome > U1 small nuclear ribonucleoprotein particle (snRNP) > accessory protein activities > pre-mRNA-processing protein (PRP40A/B) (1); RNA processing > pre-mRNA splicing > U2-type-intron-specific major spliceosome > U1 small nuclear ribonucleoprotein particle (snRNP) > accessory protein activities > pre-mRNA-processing protein (PRP40C) (1)
